One subsystem of EMBL GEMs Tateyamaria omphalii DOK1 4, a genome-scale metabolic model of Tateyamaria omphalii DOK1 4: 6 reactions and 5 genes.
The model file names no subsystems; reactions are grouped by the subsystem or pathway that their identifiers have in BiGG, VMH, KEGG or MetaCyc, so a group may be only a fragment of its pathway.

1. 4 Hydroxyphenylpyruvateoxygen oxidoreductase, EC 1.13.11.27
   3-(4-Hydroxyphenyl)pyruvate + O2 => CO2 + Homogentisate  (cytosol)
   Genes: WP_076627741.1

2. Homogentisateoxygen 1 2 oxidoreductase  decyclizing, EC 1.13.11.5
   O2 + Homogentisate => H+ + 4 Maleylacetoacetate  (cytosol)
   Genes: WP_076629109.1

3. Maleylacetoacetate isomerase, EC 5.2.1.2
   4 Maleylacetoacetate => 4 Fumarylacetoacetate  (cytosol)
   Genes: WP_076629841.1

4. Fumarylacetoacetase, EC 3.7.1.2
   H2O + 4 Fumarylacetoacetate => Acetoacetate + Fumarate + H+  (cytosol)
   Genes: WP_076629110.1

5. 2-hydroxyhepta-2,4-diene-1,7-dioate isomerase
   2-Hydroxyhepta-2-4-dienedioate <=> 2-Oxohept-3-ene-1,7-dioate  (cytosol)
   Genes: WP_076629368.1

6. 2-oxo-hept-3-ene-1,7-dioate hydratase, EC 4.2.1.-
   H2O + 2-Oxohept-3-ene-1,7-dioate => 2,4-Dihydroxyhept-2-enedioate  (cytosol)

Subsystem: Tyrosine metabolism